Organism: Flintibacter faecis. Proteins placed by automatic annotation (unreviewed entries).

Sub-pathway: L-homoserine from L-aspartate
Step 1 of 3: aspartate kinase (EC 2.7.2.4). Genes: H8S55_11950 (A0A8J6J6Y9)
  L-aspartate + ATP = 4-phospho-L-aspartate + ADP [RHEA:23776]
Step 3 of 3: homoserine dehydrogenase (EC 1.1.1.3). Genes: H8S55_11945 (A0A8J6J6F8)
  L-homoserine + NADP(+) = L-aspartate 4-semialdehyde + NADPH + H(+) [RHEA:15761]

Sub-pathway: O-acetyl-L-homoserine from L-homoserine
Step 1 of 1: homoserine O-acetyltransferase (EC 2.3.1.31). Genes: metA (H8S55_10160, A0A8J6J4Z2)
  L-homoserine + acetyl-CoA = O-acetyl-L-homoserine + CoA [RHEA:13701]

Pathway: L-methionine biosynthesis via de novo pathway (amino-acid biosynthesis) in Flintibacter faecis.
